Photobacterium_phosphoreum_MAG_01_testmultiplegenomes (TheMEMOLab/SalmonMicrobialGenomeAtlas_SMGA): Transport, extracellular
Organism: Photobacterium phosphoreum
110 reactions and 55 genes.

1. 1,2 diacylglycerol transport (extracellular to cytoplasm, n-C18:0) (12DGR180ti)
   1,2-Diacyl-sn-glycerol (dioctadecanoyl, n-C18:0) [extracellular space] → 1,2-Diacyl-sn-glycerol (dioctadecanoyl, n-C18:0) [cytosol]

2. 5-Aminolevulinate Transport in via Proton Symport (5AOPt2)
   5-Amino-4-oxopentanoate [extracellular space] + H+ [extracellular space] → 5-Amino-4-oxopentanoate [cytosol] + H+ [cytosol]

3. Acetaldehyde Reversible Transport (ACALDt)
   Acetaldehyde [extracellular space] ⇌ Acetaldehyde [cytosol]

4. acetate transporter (ACtr)
   Acetate [extracellular space] ⇌ Acetate [cytosol]

5. Adenosylcobalamin transport via ABC system (ADOCBLabc)
   Adenosylcobalamin [extracellular space] + ATP [cytosol] + H2O [cytosol] → Adenosylcobalamin [cytosol] + ADP [cytosol] + H+ [cytosol] + phosphate [cytosol]
   Genes: Photobacterium_phosphoreum_MAG_01__testmultiplegenomes.RAST.CDS.1219

6. Transport of S-adenosyl-L-homocysteine, secretion (AHCYSts)
   S-Adenosyl-L-homocysteine [cytosol] → S-Adenosyl-L-homocysteine [extracellular space]

7. D-alanyl-D-alanine (DalaDala) transport via ABC system (ALAALAabc)
   D-Alanyl-D-alanine [extracellular space] + ATP [cytosol] + H2O [cytosol] → ADP [cytosol] + D-Alanyl-D-alanine [cytosol] + H+ [cytosol] + phosphate [cytosol]
   Genes: Photobacterium_phosphoreum_MAG_01__testmultiplegenomes.RAST.CDS.801 or Photobacterium_phosphoreum_MAG_01__testmultiplegenomes.RAST.CDS.799 or Photobacterium_phosphoreum_MAG_01__testmultiplegenomes.RAST.CDS.798

8. L-Alanine Reversible Transport via Proton Symport (ALAt2r)
   L-alanine [extracellular space] + H+ [extracellular space] ⇌ L-alanine [cytosol] + H+ [cytosol]
   Genes: Photobacterium_phosphoreum_MAG_01__testmultiplegenomes.RAST.CDS.1239

9. Alanine-Sodium symporter (ALAt4r)
   L-alanine [extracellular space] + Sodium [extracellular space] ⇌ L-alanine [cytosol] + Sodium [cytosol]
   Genes: Photobacterium_phosphoreum_MAG_01__testmultiplegenomes.RAST.CDS.1239

10. S-adenosyl-L-methionine transport in via proton symport (AMETt2)
   S-Adenosyl-L-methionine [extracellular space] + H+ [extracellular space] → S-Adenosyl-L-methionine [cytosol] + H+ [cytosol]

11. L arginine transport in via proton symport (ARGt2)
   L-arginine [extracellular space] + H+ [extracellular space] → L-arginine [cytosol] + H+ [cytosol]

12. Y+Lat2 Utilized Transport (r1667)
   L-arginine [extracellular space] + Ornithine [cytosol] ⇌ L-arginine [cytosol] + Ornithine [extracellular space]
   Genes: Photobacterium_phosphoreum_MAG_01__testmultiplegenomes.RAST.CDS.750 or Photobacterium_phosphoreum_MAG_01__testmultiplegenomes.RAST.CDS.830

13. putrescine/ornithine antiporter (PTRCORNt7)
   Ornithine [cytosol] + Putrescine [extracellular space] ⇌ Ornithine [extracellular space] + Putrescine [cytosol]
   Genes: Photobacterium_phosphoreum_MAG_01__testmultiplegenomes.RAST.CDS.71 or Photobacterium_phosphoreum_MAG_01__testmultiplegenomes.RAST.CDS.829 or Photobacterium_phosphoreum_MAG_01__testmultiplegenomes.RAST.CDS.826

14. L-asparagine reversible transport via proton symport (ASNt2r)
   L-asparagine [extracellular space] + H+ [extracellular space] ⇌ L-asparagine [cytosol] + H+ [cytosol]

15. L-asparate transport via proton symport (3 H) (ASPt2_3)
   L-aspartate [extracellular space] + 3 H+ [extracellular space] → L-aspartate [cytosol] + 3 H+ [cytosol]
   Genes: Photobacterium_phosphoreum_MAG_01__testmultiplegenomes.RAST.CDS.402

16. L-aspartate reversible transport via proton symport (ASPt2r)
   L-aspartate [extracellular space] + H+ [extracellular space] ⇌ L-aspartate [cytosol] + H+ [cytosol]

17. Biotin Reversible Transport via Proton Symport (BTNt2)
   Biotin [extracellular space] + H+ [extracellular space] ⇌ Biotin [cytosol] + H+ [cytosol]

18. Calcium transport via proton antiport, irreversible (CAt4i)
   calcium(2+) [extracellular space] + H+ [cytosol] → calcium(2+) [cytosol] + H+ [extracellular space]

19. Cob(1)alamin transport via ABC system (CBL1abc), EC 3.6.3.33
   ATP [cytosol] + Cob(I)alamin [extracellular space] + H2O [cytosol] → ADP [cytosol] + Cob(I)alamin [cytosol] + H+ [cytosol] + phosphate [cytosol]
   Genes: Photobacterium_phosphoreum_MAG_01__testmultiplegenomes.RAST.CDS.930 or Photobacterium_phosphoreum_MAG_01__testmultiplegenomes.RAST.CDS.1219

20. cadmium transport out via ABC system (CD2abc1), EC 3.6.3.3, 3.6.3.46
   ATP [cytosol] + Cadmium [cytosol] + H2O [cytosol] → ADP [cytosol] + Cadmium [extracellular space] + H+ [cytosol] + phosphate [cytosol]
   Genes: Photobacterium_phosphoreum_MAG_01__testmultiplegenomes.RAST.CDS.1338

21. L-cysteinylglycine transport via ABC system (CGLYabc)
   ATP [cytosol] + L-cysteinylglycine [extracellular space] + H2O [cytosol] → ADP [cytosol] + L-cysteinylglycine [cytosol] + H+ [cytosol] + phosphate [cytosol]
   Genes: Photobacterium_phosphoreum_MAG_01__testmultiplegenomes.RAST.CDS.801 or Photobacterium_phosphoreum_MAG_01__testmultiplegenomes.RAST.CDS.799 or Photobacterium_phosphoreum_MAG_01__testmultiplegenomes.RAST.CDS.798

22. Chitobiose transport via ABC system (CHTBSabc)
   ATP [cytosol] + N,N-diacetylchitobiose [extracellular space] + H2O [cytosol] → ADP [cytosol] + N,N-diacetylchitobiose [cytosol] + H+ [cytosol] + phosphate [cytosol]
   Genes: Photobacterium_phosphoreum_MAG_01__testmultiplegenomes.RAST.CDS.1203 or Photobacterium_phosphoreum_MAG_01__testmultiplegenomes.RAST.CDS.1207 or Photobacterium_phosphoreum_MAG_01__testmultiplegenomes.RAST.CDS.1206 or Photobacterium_phosphoreum_MAG_01__testmultiplegenomes.RAST.CDS.1204 or Photobacterium_phosphoreum_MAG_01__testmultiplegenomes.RAST.CDS.1205

23. Chloride/proton antiport (CLt4r)
   2 Chloride [extracellular space] + H+ [cytosol] ⇌ 2 Chloride [cytosol] + H+ [extracellular space]
   Genes: Photobacterium_phosphoreum_MAG_01__testmultiplegenomes.RAST.CDS.1214

24. CO2 Transporter via Diffusion (CO2t)
   CO2 [extracellular space] ⇌ CO2 [cytosol]

25. cobalt transport out via proton antiporter (COBALTt)
   Co2+ [extracellular space] + H+ [cytosol] ⇌ Co2+ [cytosol] + H+ [extracellular space]

26. L-cysteine reversible transport via proton symport (CYSt2r)
   L-cysteine [extracellular space] + H+ [extracellular space] ⇌ L-cysteine [cytosol] + H+ [cytosol]

27. deoxyadenosine transport in via proton symport (DADNt2)
   2-deoxyadenosine [extracellular space] + H+ [extracellular space] → 2-deoxyadenosine [cytosol] + H+ [cytosol]

28. D-Alanine Transport via Proton Symport (DALAt2r)
   D-alanine [extracellular space] + H+ [extracellular space] ⇌ D-alanine [cytosol] + H+ [cytosol]
   Genes: Photobacterium_phosphoreum_MAG_01__testmultiplegenomes.RAST.CDS.1239

29. Dinucleoside transport (dATP) irreversible (DATPti)
   dATP [extracellular space] → dATP [cytosol]

30. deoxycytidine transport in via proton symport reversible (DCYTt2r)
   Deoxycytidine [extracellular space] + H+ [extracellular space] ⇌ Deoxycytidine [cytosol] + H+ [cytosol]
   Genes: Photobacterium_phosphoreum_MAG_01__testmultiplegenomes.RAST.CDS.682

31. Fatty acid (dodecanoate) transport via facilitated irreversible diffusion (DDCAt)
   laurate [extracellular space] ⇌ laurate [cytosol]

32. Dinucleoside transport (dGTP) irreversible (DGTPti)
   dGTP [extracellular space] → dGTP [cytosol]

33. dTTP irreversible uniport (DTTPti)
   dTTP [cytosol] → dTTP [extracellular space]

34. Ethanol Reversible Transport (ETOHt)
   Ethanol [extracellular space] ⇌ Ethanol [cytosol]

35. ethanol reversible transport via proton symport (ETOHt2r)
   Ethanol [extracellular space] + H+ [extracellular space] ⇌ Ethanol [cytosol] + H+ [cytosol]

36. iron (III) transport via ABC system (FE3abc), EC 3.6.3.30
   ATP [cytosol] + Fe3+ [extracellular space] + H2O [cytosol] → ADP [cytosol] + Fe3+ [cytosol] + H+ [cytosol] + phosphate [cytosol]

37. Folate Transport via Proton Symport (FOLt)
   Folate [extracellular space] + H+ [extracellular space] ⇌ Folate [cytosol] + H+ [cytosol]

38. formate transport in via proton symport (FORt2r)
   Formate [extracellular space] + H+ [extracellular space] ⇌ Formate [cytosol] + H+ [cytosol]
   Genes: Photobacterium_phosphoreum_MAG_01__testmultiplegenomes.RAST.CDS.1306

39. fumarate reversible transport via symport (FUMt2r)
   Fumarate [extracellular space] + H+ [extracellular space] ⇌ Fumarate [cytosol] + H+ [cytosol]
   Genes: Photobacterium_phosphoreum_MAG_01__testmultiplegenomes.RAST.CDS.402

40. D-glucose transport via PEP:Pyr PTS (GLCpts)
   D-glucose [extracellular space] + Phosphoenolpyruvate [cytosol] → D-Glucose 6-phosphate [cytosol] + Pyruvate [cytosol]
   Genes: Photobacterium_phosphoreum_MAG_01__testmultiplegenomes.RAST.CDS.417 or Photobacterium_phosphoreum_MAG_01__testmultiplegenomes.RAST.CDS.417

41. L-glutamine reversible transport via proton symport (GLNt2r)
   L-glutamine [extracellular space] + H+ [extracellular space] ⇌ L-glutamine [cytosol] + H+ [cytosol]

42. 4-aminobutyrate/glutamate antiport (GLUABUTt7)
   4-Aminobutanoate [cytosol] + L-glutamate [extracellular space] ⇌ 4-Aminobutanoate [extracellular space] + L-glutamate [cytosol]
   Genes: Photobacterium_phosphoreum_MAG_01__testmultiplegenomes.RAST.CDS.480

43. L-glutamate transport via proton symport, reversible (GLUt2r)
   L-glutamate [extracellular space] + H+ [extracellular space] ⇌ L-glutamate [cytosol] + H+ [cytosol]

44. glycerol-3-phosphate transport in via proton symport (GLYC3Pt)
   Glycerol 3-phosphate [extracellular space] + H+ [extracellular space] ⇌ Glycerol 3-phosphate [cytosol] + H+ [cytosol]
   Genes: Photobacterium_phosphoreum_MAG_01__testmultiplegenomes.RAST.CDS.98

45. Glycerol Transport via Channel (GLYCt)
   Glycerol [cytosol] ⇌ Glycerol [extracellular space]
   Genes: Photobacterium_phosphoreum_MAG_01__testmultiplegenomes.RAST.CDS.183

46. Glycine Reversible Transport via Proton Symport (GLYt2r)
   Glycine [extracellular space] + H+ [extracellular space] ⇌ Glycine [cytosol] + H+ [cytosol]

47. H2O Transport via Diffusion (H2Ot)
   H2O [extracellular space] ⇌ H2O [cytosol]

48. Heme transport via ABC system (HEMEti), EC 3.6.3.41
   ATP [cytosol] + H2O [cytosol] + Protoheme [extracellular space] → ADP [cytosol] + H+ [cytosol] + Protoheme [cytosol] + phosphate [cytosol]

49. Mercury (Hg+2) ABC transporter (HG2abc)
   ATP [cytosol] + H2O [cytosol] + Hg2+ [cytosol] → ADP [cytosol] + H+ [cytosol] + Hg2+ [extracellular space] + phosphate [cytosol]
   Genes: Photobacterium_phosphoreum_MAG_01__testmultiplegenomes.RAST.CDS.1338

50. L-histidine reversible transport via proton symport (HISt2r)
   H+ [extracellular space] + L-histidine [extracellular space] ⇌ H+ [cytosol] + L-histidine [cytosol]

51. L-isoleucine reversible transport via proton symport (ILEt2r)
   H+ [extracellular space] + L-isoleucine [extracellular space] ⇌ H+ [cytosol] + L-isoleucine [cytosol]

52. L-leucine reversible transport via proton symport (LEUt2r)
   H+ [extracellular space] + L-leucine [extracellular space] ⇌ H+ [cytosol] + L-leucine [cytosol]

53. maltose transport via PEP:Pyr PTS (MALTpts)
   Maltose [extracellular space] + Phosphoenolpyruvate [cytosol] → Maltose 6-phosphate [cytosol] + Pyruvate [cytosol]
   Genes: Photobacterium_phosphoreum_MAG_01__testmultiplegenomes.RAST.CDS.417 or Photobacterium_phosphoreum_MAG_01__testmultiplegenomes.RAST.CDS.417

54. L-malate reversible transport via proton symport (MALt2r)
   H+ [extracellular space] + L-malate [extracellular space] ⇌ H+ [cytosol] + L-malate [cytosol]
   Genes: Photobacterium_phosphoreum_MAG_01__testmultiplegenomes.RAST.CDS.402

55. D-methionine transport via ABC system (METDabc)
   ATP [cytosol] + H2O [cytosol] + D-Methionine [extracellular space] → ADP [cytosol] + H+ [cytosol] + D-Methionine [cytosol] + phosphate [cytosol]
   Genes: Photobacterium_phosphoreum_MAG_01__testmultiplegenomes.RAST.CDS.542 and Photobacterium_phosphoreum_MAG_01__testmultiplegenomes.RAST.CDS.543

56. L-methionine S-oxide transport via ABC system (METSOX1abc)
   ATP [cytosol] + H2O [cytosol] + L-Methionine Sulfoxide [extracellular space] → ADP [cytosol] + H+ [cytosol] + L-Methionine Sulfoxide [cytosol] + phosphate [cytosol]
   Genes: Photobacterium_phosphoreum_MAG_01__testmultiplegenomes.RAST.CDS.542 and Photobacterium_phosphoreum_MAG_01__testmultiplegenomes.RAST.CDS.543

57. L-methionine R-oxide transport via ABC system (METSOX2abc)
   ATP [cytosol] + H2O [cytosol] + L-methionine-R-sulfoxide [extracellular space] → ADP [cytosol] + H+ [cytosol] + L-methionine-R-sulfoxide [cytosol] + phosphate [cytosol]
   Genes: Photobacterium_phosphoreum_MAG_01__testmultiplegenomes.RAST.CDS.543 and Photobacterium_phosphoreum_MAG_01__testmultiplegenomes.RAST.CDS.542

58. L-methionine transport via ABC system (METabc)
   ATP [cytosol] + H2O [cytosol] + L-methionine [extracellular space] → ADP [cytosol] + H+ [cytosol] + L-methionine [cytosol] + phosphate [cytosol]
   Genes: Photobacterium_phosphoreum_MAG_01__testmultiplegenomes.RAST.CDS.543 and Photobacterium_phosphoreum_MAG_01__testmultiplegenomes.RAST.CDS.542

59. L-methionine reversible transport via proton symport (METt2r)
   H+ [extracellular space] + L-methionine [extracellular space] ⇌ H+ [cytosol] + L-methionine [cytosol]

60. magnesium transport via ABC system (MG2abc), EC 3.6.3.2
   ATP [cytosol] + H2O [cytosol] + magnesium [extracellular space] → ADP [cytosol] + H+ [cytosol] + magnesium [cytosol] + phosphate [cytosol]

61. manganese transport in via proton symport (MNt2)
   H+ [extracellular space] + Mn2+ [extracellular space] → H+ [cytosol] + Mn2+ [cytosol]

62. NADP transporter (NADPti)
   NADP+ [extracellular space] → NADP+ [cytosol]

63. Sodium Proton Antiporter (H:Na Is 1:1) (NAt3_1)
   H+ [extracellular space] + Sodium [cytosol] ⇌ H+ [cytosol] + Sodium [extracellular space]
   Genes: Photobacterium_phosphoreum_MAG_01__testmultiplegenomes.RAST.CDS.651 or Photobacterium_phosphoreum_MAG_01__testmultiplegenomes.RAST.CDS.1012 or Photobacterium_phosphoreum_MAG_01__testmultiplegenomes.RAST.CDS.897 or Photobacterium_phosphoreum_MAG_01__testmultiplegenomes.RAST.CDS.1257 or Photobacterium_phosphoreum_MAG_01__testmultiplegenomes.RAST.CDS.1154

64. Transport of Ammonium ion (NH4tb)
   Ammonium [extracellular space] ⇌ Ammonium [cytosol]

65. nickel transport via ABC system (NIabc), EC 3.6.3.24
   ATP [cytosol] + H2O [cytosol] + nickel [extracellular space] → ADP [cytosol] + H+ [cytosol] + nickel [cytosol] + phosphate [cytosol]
   Genes: Photobacterium_phosphoreum_MAG_01__testmultiplegenomes.RAST.CDS.800

66. O2 transport in via diffusion (O2t5i)
   O2 [extracellular space] → O2 [cytosol]

67. Lead (Pb+2) ABC transporter (PBt)
   ATP [cytosol] + H2O [cytosol] + Lead [cytosol] → ADP [cytosol] + H+ [cytosol] + Lead [extracellular space] + phosphate [cytosol]
   Genes: Photobacterium_phosphoreum_MAG_01__testmultiplegenomes.RAST.CDS.1338

68. L-phenylalanine reversible transport via proton symport (PHEt2r)
   H+ [extracellular space] + L-phenylalanine [extracellular space] ⇌ H+ [cytosol] + L-phenylalanine [cytosol]

69. phosphate transport via ABC system (PIabc), EC 3.6.3.27
   ATP [cytosol] + H2O [cytosol] + phosphate [extracellular space] → ADP [cytosol] + H+ [cytosol] + 2 phosphate [cytosol]
   Genes: Photobacterium_phosphoreum_MAG_01__testmultiplegenomes.RAST.CDS.848 or Photobacterium_phosphoreum_MAG_01__testmultiplegenomes.RAST.CDS.66 or Photobacterium_phosphoreum_MAG_01__testmultiplegenomes.RAST.CDS.64 or Photobacterium_phosphoreum_MAG_01__testmultiplegenomes.RAST.CDS.65

70. Transport of Orthophosphate (PIt6b)
   H+ [extracellular space] + phosphate [extracellular space] ⇌ H+ [cytosol] + phosphate [cytosol]
   Genes: Photobacterium_phosphoreum_MAG_01__testmultiplegenomes.RAST.CDS.1071

71. Phosphate Transport In/Out via Three Na+ Symporter (PIt7)
   3 Sodium [extracellular space] + phosphate [extracellular space] ⇌ 3 Sodium [cytosol] + phosphate [cytosol]
   Genes: Photobacterium_phosphoreum_MAG_01__testmultiplegenomes.RAST.CDS.1256

72. Pantothenate reversible transport via proton symport (PNTOt2)
   H+ [extracellular space] + (R)-Pantothenate [extracellular space] ⇌ H+ [cytosol] + (R)-Pantothenate [cytosol]

73. Active Transport (r0974)
   Sodium [extracellular space] + (R)-Pantothenate [extracellular space] ⇌ Sodium [cytosol] + (R)-Pantothenate [cytosol]
   Genes: Photobacterium_phosphoreum_MAG_01__testmultiplegenomes.RAST.CDS.412

74. Diphosphate export via proton symport (PPIt2e)
   H+ [cytosol] + Diphosphate [cytosol] → H+ [extracellular space] + Diphosphate [extracellular space]
   Genes: Photobacterium_phosphoreum_MAG_01__testmultiplegenomes.RAST.CDS.1071

75. 3-phenylpropionate transport via proton symport, reversible (PPPNt2r)
   H+ [extracellular space] + Phenylpropanoate [extracellular space] ⇌ H+ [cytosol] + Phenylpropanoate [cytosol]
   Genes: Photobacterium_phosphoreum_MAG_01__testmultiplegenomes.RAST.CDS.406

76. L-Proline Reversible Transport via Proton Symport (PROt2r)
   H+ [extracellular space] + L-proline [extracellular space] ⇌ H+ [cytosol] + L-proline [cytosol]

77. Putrescine-ABC transport (PTRCabc), EC 3.6.3.31
   ATP [cytosol] + H2O [cytosol] + Putrescine [extracellular space] → ADP [cytosol] + H+ [cytosol] + phosphate [cytosol] + Putrescine [cytosol]
   Genes: Photobacterium_phosphoreum_MAG_01__testmultiplegenomes.RAST.CDS.1137

78. putrescine transport in via proton symport (PTRCt2)
   H+ [extracellular space] + Putrescine [extracellular space] → H+ [cytosol] + Putrescine [cytosol]
   Genes: Photobacterium_phosphoreum_MAG_01__testmultiplegenomes.RAST.CDS.71 or Photobacterium_phosphoreum_MAG_01__testmultiplegenomes.RAST.CDS.829 or Photobacterium_phosphoreum_MAG_01__testmultiplegenomes.RAST.CDS.826

79. Transport of Pyridoxal (PYDXtr)
   Pyridoxal [extracellular space] ⇌ Pyridoxal [cytosol]

80. Ubiquinone-8 uptake via ABC transporter (Q8abc)
   ATP [cytosol] + H2O [cytosol] + Ubiquinone-8 [extracellular space] → ADP [cytosol] + H+ [cytosol] + phosphate [cytosol] + Ubiquinone-8 [cytosol]

81. riboflavin transport in via proton symport reversible (RIBFLVt2r)
   H+ [extracellular space] + Riboflavin [extracellular space] ⇌ H+ [cytosol] + Riboflavin [cytosol]

82. L-serine reversible transport via proton symport (SERt2r)
   H+ [extracellular space] + L-serine [extracellular space] ⇌ H+ [cytosol] + L-serine [cytosol]
   Genes: Photobacterium_phosphoreum_MAG_01__testmultiplegenomes.RAST.CDS.253

83. Siroheme transport via ABC system (SHEMEabc)
   ATP [cytosol] + H2O [cytosol] + Siroheme [extracellular space] → ADP [cytosol] + H+ [cytosol] + phosphate [cytosol] + Siroheme [cytosol]

84. sulfate transport in via proton symport (SO4t2)
   H+ [extracellular space] + sulfate [extracellular space] ⇌ H+ [cytosol] + sulfate [cytosol]

85. Thymidine Transport in via Proton Symport Reversible (THMDt2r)
   H+ [extracellular space] + Thymidine [extracellular space] ⇌ H+ [cytosol] + Thymidine [cytosol]

86. thiamine transport via ABC system (THMabc)
   ATP [cytosol] + H2O [cytosol] + Thiamin [extracellular space] → ADP [cytosol] + H+ [cytosol] + phosphate [cytosol] + Thiamin [cytosol]
   Genes: Photobacterium_phosphoreum_MAG_01__testmultiplegenomes.RAST.CDS.1099 and Photobacterium_phosphoreum_MAG_01__testmultiplegenomes.RAST.CDS.1097 and Photobacterium_phosphoreum_MAG_01__testmultiplegenomes.RAST.CDS.1098

87. Thiamine Transport in via Proton Antiport (THMt3)
   H+ [cytosol] + Thiamin [extracellular space] ⇌ H+ [extracellular space] + Thiamin [cytosol]

88. L-threonine reversible transport via proton symport (THRt2r)
   H+ [extracellular space] + L-threonine [extracellular space] ⇌ H+ [cytosol] + L-threonine [cytosol]

89. L-tryptophan reversible transport via proton symport (TRPt2r)
   H+ [extracellular space] + L-tryptophan [extracellular space] ⇌ H+ [cytosol] + L-tryptophan [cytosol]
   Genes: Photobacterium_phosphoreum_MAG_01__testmultiplegenomes.RAST.CDS.536

90. Tetradecanoate transport via proton symport (TTDCAt2)
   H+ [extracellular space] + tetradecanoate (n-C14:0) [extracellular space] → H+ [cytosol] + tetradecanoate (n-C14:0) [cytosol]

91. Tetradecanoate (Transport) (TTDCAtr)
   tetradecanoate (n-C14:0) [extracellular space] ⇌ tetradecanoate (n-C14:0) [cytosol]

92. L-tyrosine reversible transport via proton symport (TYRt2r)
   H+ [extracellular space] + L-tyrosine [extracellular space] ⇌ H+ [cytosol] + L-tyrosine [cytosol]

93. uracil transport in via proton symport reversible (URAt2r)
   H+ [extracellular space] + uracil [extracellular space] ⇌ H+ [cytosol] + uracil [cytosol]
   Genes: Photobacterium_phosphoreum_MAG_01__testmultiplegenomes.RAST.CDS.643 or Photobacterium_phosphoreum_MAG_01__testmultiplegenomes.RAST.CDS.643

94. L-valine reversible transport via proton symport (VALt2r)
   H+ [extracellular space] + L-valine [extracellular space] ⇌ H+ [cytosol] + L-valine [cytosol]

95. xanthine transport in via proton symport (XANt2r)
   H+ [extracellular space] + Xanthine [extracellular space] ⇌ H+ [cytosol] + Xanthine [cytosol]
   Genes: Photobacterium_phosphoreum_MAG_01__testmultiplegenomes.RAST.CDS.126 or Photobacterium_phosphoreum_MAG_01__testmultiplegenomes.RAST.CDS.126

96. Lysine/Cadaverine antiporter (CADVt)
   1,5-Diaminopentane [cytosol] + H+ [extracellular space] + L-lysine [extracellular space] ⇌ 1,5-Diaminopentane [extracellular space] + H+ [cytosol] + L-lysine [cytosol]
   Genes: Photobacterium_phosphoreum_MAG_01__testmultiplegenomes.RAST.CDS.768

97. L-lysine transport out via proton antiport reversible (LYSt3r)
   H+ [extracellular space] + L-lysine [cytosol] ⇌ H+ [cytosol] + L-lysine [extracellular space]
   Genes: Photobacterium_phosphoreum_MAG_01__testmultiplegenomes.RAST.CDS.248

98. Copper transport via ABC system (Cuabc), EC 3.6.3.4
   ATP [cytosol] + Cu2+ [extracellular space] + H2O [cytosol] → ADP [cytosol] + Cu2+ [cytosol] + H+ [cytosol] + phosphate [cytosol]
   Genes: Photobacterium_phosphoreum_MAG_01__testmultiplegenomes.RAST.CDS.1338

99. Copper export via ATPase (Cut1), EC 3.6.3, 3.6.3.4
   ATP [cytosol] + Cu2+ [cytosol] + H2O [cytosol] → ADP [cytosol] + Cu2+ [extracellular space] + H+ [cytosol] + phosphate [cytosol]
   Genes: Photobacterium_phosphoreum_MAG_01__testmultiplegenomes.RAST.CDS.1338

100. potassium transport via uniport reversible (facilitated diffusion) (Kt1r)
   potassium [extracellular space] ⇌ potassium [cytosol]

101. potassium reversible transport  via proton symport (Kt2r)
   H+ [extracellular space] + potassium [extracellular space] ⇌ H+ [cytosol] + potassium [cytosol]
   Genes: Photobacterium_phosphoreum_MAG_01__testmultiplegenomes.RAST.CDS.912 or (Photobacterium_phosphoreum_MAG_01__testmultiplegenomes.RAST.CDS.852 or Photobacterium_phosphoreum_MAG_01__testmultiplegenomes.RAST.CDS.911)

102. potassium proton antiporter (Kt3r)
   H+ [extracellular space] + potassium [cytosol] ⇌ H+ [cytosol] + potassium [extracellular space]
   Genes: Photobacterium_phosphoreum_MAG_01__testmultiplegenomes.RAST.CDS.232

103. Zinc transport out via antiport (ZN2t4)
   H+ [extracellular space] + potassium [extracellular space] + Zinc [cytosol] ⇌ H+ [cytosol] + potassium [cytosol] + Zinc [extracellular space]

104. Uptake of Nicotinic Acid (NACUP)
   Nicotinate [extracellular space] → Nicotinate [cytosol]

105. Nicotinic acid transport by proton symport reversible (NACt2r)
   H+ [cytosol] + Nicotinate [cytosol] ⇌ H+ [extracellular space] + Nicotinate [extracellular space]

106. spermidine transport via ABC system (SPMDabc), EC 3.6.3.31
   ATP [cytosol] + H2O [cytosol] + Spermidine [extracellular space] → ADP [cytosol] + H+ [cytosol] + phosphate [cytosol] + Spermidine [cytosol]
   Genes: Photobacterium_phosphoreum_MAG_01__testmultiplegenomes.RAST.CDS.1137

107. spermidine transport out via proton antiport (SPMDt3)
   H+ [extracellular space] + Spermidine [cytosol] → H+ [cytosol] + Spermidine [extracellular space]

108. Succinate transport via diffusion (SUCCt)
   Succinate [cytosol] ⇌ Succinate [extracellular space]

109. Succintate transport via proton symport (3 H) (SUCCt2_3)
   3 H+ [extracellular space] + Succinate [extracellular space] → 3 H+ [cytosol] + Succinate [cytosol]
   Genes: Photobacterium_phosphoreum_MAG_01__testmultiplegenomes.RAST.CDS.402

110. succinate transport via proton symport (SUCCt2r)
   H+ [extracellular space] + Succinate [extracellular space] ⇌ H+ [cytosol] + Succinate [cytosol]